# Pentose phosphate pathway - Aquarana catesbeiana (American bullfrog)
KEGG pathway acat00030
Organism: Aquarana catesbeiana (American bullfrog) (Eukaryotes > Animals > Amphibians > Anura)
Projected from a reference pathway through KEGG orthologs, so not all of it need apply to this organism.
Class: Metabolism > Carbohydrate metabolism

The pentose phosphate pathway is a process of glucose turnover that produces NADPH as reducing equivalents and pentoses as essential parts of nucleotides. There are two different phases in the pathway. One is irreversible oxidative phase in which glucose-6P is converted to ribulose-5P by oxidative decarboxylation, and NADPH is generated. The other is reversible non-oxidative phase in which phosphorylated sugars are interconverted to generate xylulose-5P, ribulose-5P, and ribose-5P. Phosphoribosyl pyrophosphate (PRPP) formed from ribose-5P is an activated compound used in the biosynthesis of histidine and purine/pyrimidine nucleotides. This pathway map also shows the Entner-Doudoroff pathway where 6-P-gluconate is dehydrated and then cleaved into pyruvate and glyceraldehyde-3P.

Pentose phosphate pathway (Pentose phosphate cycle) (module M00004, complete in this genome)
(1) beta-D-Glucose 6-phosphate => D-Glucono-1,5-lactone 6-phosphate. beta-D-Glucose 6-phosphate + NADP+ <=> D-Glucono-1,5-lactone 6-phosphate + NADPH + H+ (R02736, EC 1.1.1.363, 1.1.1.49). Catalysed by glucose-6-phosphate 1-dehydrogenase: G6PD (141108619); hexose-6-phosphate dehydrogenase: H6PD (141111058). Alternatively: beta-D-Glucose 6-phosphate + NAD+ <=> D-Glucono-1,5-lactone 6-phosphate + NADH + H+ (R10907, EC 1.1.1.363). Catalysed by glucose-6-phosphate 1-dehydrogenase: G6PD.
(2) D-Glucono-1,5-lactone 6-phosphate => 6-Phospho-D-gluconate. D-Glucono-1,5-lactone 6-phosphate + H2O <=> 6-Phospho-D-gluconate (R02035, EC 3.1.1.31). Catalysed by 6-phosphogluconolactonase: PGLS (141133243); hexose-6-phosphate dehydrogenase: H6PD.
(3) 6-Phospho-D-gluconate => D-Ribulose 5-phosphate. 6-Phospho-D-gluconate + NADP+ <=> D-Ribulose 5-phosphate + CO2 + NADPH + H+ (R01528, EC 1.1.1.44). Catalysed by 6-phosphogluconate dehydrogenase: PGD (141111345). Alternatively: 6-Phospho-D-gluconate + NAD+ <=> D-Ribulose 5-phosphate + CO2 + NADH + H+ (R10221, EC 1.1.1.343). Catalysed by 6-phosphogluconate dehydrogenase: PGD.
(4) D-Ribulose 5-phosphate <=> D-Xylulose 5-phosphate (R01529, EC 5.1.3.1). Catalysed by ribulose-phosphate 3-epimerase: RPE (141146846).
(5) From the product of step 3: D-Ribulose 5-phosphate <=> D-Ribose 5-phosphate. D-Ribose 5-phosphate <=> D-Ribulose 5-phosphate (R01056, EC 5.3.1.6). Catalysed by ribose 5-phosphate isomerase A: RPIA (141119546).
(6) D-Ribose 5-phosphate + D-Xylulose 5-phosphate <=> Sedoheptulose 7-phosphate + D-Glyceraldehyde 3-phosphate. Sedoheptulose 7-phosphate + D-Glyceraldehyde 3-phosphate <=> D-Ribose 5-phosphate + D-Xylulose 5-phosphate (R01641, EC 2.2.1.1). Catalysed by transketolase: TKT (141103088), 141108561.
(7) Sedoheptulose 7-phosphate + D-Glyceraldehyde 3-phosphate <=> D-Erythrose 4-phosphate + D-Fructose 6-phosphate (R08575, EC 2.2.1.2). Catalysed by transaldolase: TALDO1 (141112285).
(8) D-Erythrose 4-phosphate + D-Xylulose 5-phosphate <=> D-Fructose 6-phosphate + D-Glyceraldehyde 3-phosphate. D-Fructose 6-phosphate + D-Glyceraldehyde 3-phosphate <=> D-Erythrose 4-phosphate + D-Xylulose 5-phosphate (R01067, EC 2.2.1.1). Catalysed by transketolase: TKT, 141108561.
(9) D-Fructose 6-phosphate <=> alpha-D-Glucose 6-phosphate. alpha-D-Glucose 6-phosphate <=> D-Fructose 6-phosphate (R13199, EC 5.3.1.9). Catalysed by glucose-6-phosphate isomerase: GPI (141112733).
(10) alpha-D-Glucose 6-phosphate <=> beta-D-Glucose 6-phosphate (R02739, EC 5.3.1.9). Catalysed by glucose-6-phosphate isomerase: GPI.

Further reactions
  D-Fructose 1,6-bisphosphate <=> D-Glyceraldehyde 3-phosphate. D-Fructose 1,6-bisphosphate <=> Glycerone phosphate + D-Glyceraldehyde 3-phosphate (R01068, EC 4.1.2.13). Catalysed by fructose-bisphosphate aldolase, class I: 141106328, ALDOC (141129038), ALDOA (141148482).
  D-Ribose 5-phosphate <=> 5-Phospho-alpha-D-ribose 1-diphosphate. ATP + D-Ribose 5-phosphate <=> AMP + 5-Phospho-alpha-D-ribose 1-diphosphate (R01049, EC 2.7.6.1). Catalysed by ribose-phosphate pyrophosphokinase: PRPS1 (141108748), PRPS2 (141127945).
  D-Fructose 1,6-bisphosphate => D-Fructose 6-phosphate. D-Fructose 1,6-bisphosphate + H2O <=> D-Fructose 6-phosphate + Orthophosphate (R00762, EC 3.1.3.11). Catalysed by fructose-1,6-bisphosphatase I: 141146724, FBP1 (141146732).
  alpha-D-Glucose 6-phosphate <=> beta-D-Fructose 6-phosphate (R02740, EC 5.3.1.9). Catalysed by glucose-6-phosphate isomerase: GPI.
  D-Gluconic acid => 6-Phospho-D-gluconate. ATP + D-Gluconic acid <=> ADP + 6-Phospho-D-gluconate (R01737, EC 2.7.1.12). Catalysed by gluconokinase: IDNK (141146910).
  D-Glycerate => 2-Phospho-D-glycerate. D-Glycerate + ATP <=> 2-Phospho-D-glycerate + ADP (R08572, EC 2.7.1.165). Catalysed by glycerate 2-kinase: GLYCTK (141102669).
  D-Glucono-1,5-lactone => D-Gluconic acid. D-Glucono-1,5-lactone + H2O <=> D-Gluconic acid (R01519, EC 3.1.1.17). Catalysed by gluconolactonase: RGN (141127803).
  D-Ribose <=> D-Ribose 5-phosphate. ATP + D-Ribose <=> ADP + D-Ribose 5-phosphate (R01051, EC 2.7.1.15). Catalysed by ribokinase: RBKS (141141078).
  alpha-D-Ribose 1-phosphate <=> D-Ribose 5-phosphate (R01057, EC 5.4.2.2, 5.4.2.7). Catalysed by phosphoglucomutase: PGM1 (141103816); phosphoglucomutase / phosphopentomutase: PGM2 (141116535).
  Sedoheptulose => Sedoheptulose 7-phosphate. ATP + Sedoheptulose <=> ADP + Sedoheptulose 7-phosphate (R01844, EC 2.7.1.14). Catalysed by sedoheptulokinase: SHPK (141129107).
  2-Deoxy-D-ribose 1-phosphate <=> 2-Deoxy-D-ribose 5-phosphate (R02749, EC 5.4.2.7). Catalysed by phosphoglucomutase / phosphopentomutase: PGM2.
  2-Deoxy-D-ribose 5-phosphate <=> D-Glyceraldehyde 3-phosphate. 2-Deoxy-D-ribose 5-phosphate <=> D-Glyceraldehyde 3-phosphate + Acetaldehyde (R01066, EC 4.1.2.4). Catalysed by deoxyribose-phosphate aldolase: DERA (141132676).
  Deoxyribose <=> 2-Deoxy-D-ribose 5-phosphate. 2-Deoxy-D-ribose 5-phosphate + ADP <=> Deoxyribose + ATP (R02750, EC 2.7.1.15). Catalysed by ribokinase: RBKS.

Modules complete in this genome
  Pentose phosphate pathway (Pentose phosphate cycle) (M00004)
  PRPP biosynthesis, ribose-5P => PRPP (M00005)
  Pentose phosphate pathway, oxidative phase, glucose-6P => ribulose-5P (M00006)
  Pentose phosphate pathway, non-oxidative phase, fructose-6P => ribose-5P (M00007)
